AGORA2 Paeniclostridium sordellii UMC164: Glutamate metabolism
Organism: Paeniclostridium sordellii UMC164
8 reactions and 11 genes.
Reactions are grouped by the subsystem they have in other AGORA2 strains.

- D-Glutamate <-> L-glutamate in the cytoplasm. glutamate racemase (EC 5.1.1.3), encoded by Paeniclostridium_sordellii_UMC164__.RAST.CDS.3232.
- 2-Oxoglutarate + L-alanine <-> L-glutamate + Pyruvate in the cytoplasm. L-Alanine Transaminase (EC 2.6.1.2), no gene assigned.
- ATP + L-glutamate + Ammonium -> ADP + L-glutamine + proton + hydrogenphosphate in the cytoplasm. Glutamine Synthetase (EC 6.3.1.2), encoded by Paeniclostridium_sordellii_UMC164__.RAST.CDS.2712.
- L-glutamine + Water -> L-glutamate + Ammonium in the cytoplasm. glutaminase (EC 1.4.1.13, 1.4.7.1, 3.5.1.2, 3.5.1.38, 4.3.3.6, 6.3.4.2, 6.3.5.2, 6.3.5.4, 6.3.5.5), encoded by Paeniclostridium_sordellii_UMC164__.RAST.CDS.2893 or Paeniclostridium_sordellii_UMC164__.RAST.CDS.1542.
- L-glutamate + proton -> 4-Aminobutanoate + Carbon dioxide in the cytoplasm. Glutamate Decarboxylase (EC 4.1.1.15), encoded by Paeniclostridium_sordellii_UMC164__.RAST.CDS.2618 or Paeniclostridium_sordellii_UMC164__.RAST.CDS.2639 or Paeniclostridium_sordellii_UMC164__.RAST.CDS.2637 or Paeniclostridium_sordellii_UMC164__.RAST.CDS.2641.
- L-glutamate + Water + Nicotinamide adenine dinucleotide -> 2-Oxoglutarate + proton + Nicotinamide adenine dinucleotide - reduced + Ammonium in the cytoplasm. glutamate dehydrogenase (NAD) (EC 1.4.1.4), encoded by Paeniclostridium_sordellii_UMC164__.RAST.CDS.3089.
- 2 L-glutamate + Nicotinamide adenine dinucleotide phosphate <-> 2-Oxoglutarate + L-glutamine + proton + Nicotinamide adenine dinucleotide phosphate - reduced in the cytoplasm. L-Glutamate:NADP+ oxidoreductase (transaminating) (EC 1.4.1.13), encoded by Paeniclostridium_sordellii_UMC164__.RAST.CDS.2700 and Paeniclostridium_sordellii_UMC164__.RAST.CDS.1899.
- 1-Pyrroline-5-carboxylate + 2 Water + Nicotinamide adenine dinucleotide -> L-glutamate + proton + Nicotinamide adenine dinucleotide - reduced in the cytoplasm. 1-pyrroline-5-carboxylate dehydrogenase (EC 1.5.1.12), no gene assigned.